UMP biosynthesis via salvage pathway in Paenibacillus rhizophilus

Class: Pyrimidine metabolism. Proteins placed by automatic annotation (unreviewed entries).

Sub-pathway: UMP from uracil
Step 1 of 1: uracil phosphoribosyltransferase (EC 2.4.2.9). Genes: upp (EH198_16120, A0A3N9PYR2)
  UMP + diphosphate = 5-phospho-alpha-D-ribose 1-diphosphate + uracil [RHEA:13017]

Sub-pathway: UMP from uridine
Step 1 of 1: uridine/cytidine kinase (EC 2.7.1.48). Genes: udk (EH198_14040, A0A3N9P617)
  uridine + ATP = UMP + ADP + H(+) [RHEA:16825]
  cytidine + ATP = CMP + ADP + H(+) [RHEA:24674]
